Thymidylate biosynthesis in Pelistega ratti NLN63

Genome GCF_009833965.1 (Betaproteobacteria); 5 of 7 orthologous groups present.

- NrdD, Anaerobic ribonucleoside-triphosphate reductase (COG1328; EC 1.1.98.6): F9B76_RS06170 (WP_201289285.1, 709 aa)
  a ribonucleoside 5'-triphosphate + formate + H(+) = a 2'-deoxyribonucleoside 5'-triphosphate + CO2 + H2O
- Dcd, dCTP deaminase (COG0717; EC 3.5.4.13): F9B76_RS08660 (WP_159991758.1, 187 aa)
  dCTP + H2O + H(+) = dUTP + NH4(+)
- Dut, dUTP pyrophosphatase (dUTPase) (COG0756; EC 3.6.1.23): F9B76_RS00810 (WP_159990373.1, 148 aa)
  dUTP + H2O = dUMP + diphosphate + H(+)
- ThyA, Thymidylate synthase (COG0207; EC 2.1.1.45): F9B76_RS08735 (WP_159991771.1, 266 aa)
  dUMP + (6R)-5,10-methylene-5,6,7,8-tetrahydrofolate = 7,8-dihydrofolate + dTMP
- Tmk, Thymidylate kinase (COG0125; EC 2.7.4.9): F9B76_RS01870 (WP_159990562.1, 204 aa)
  dTMP + ATP = dTDP + ADP
Not found in this genome: Dut2 (COG4508), ThyX (COG1351)
